Protein lipoylation via endogenous pathway in Polaribacter porphyrae

Class: Protein modification. Proteins placed by automatic annotation (unreviewed entries).

Sub-pathway: protein N(6)-(lipoyl)lysine from octanoyl-[acyl-carrier-protein]
Step 1 of 2: lipoyl(octanoyl) transferase (EC 2.3.1.181). Genes: lipB (BTO18_09385, A0A2S7WPX9)
  octanoyl-[ACP] + L-lysyl-[protein] = N(6)-octanoyl-L-lysyl-[protein] + holo-[ACP] + H(+) [RHEA:17665]
Step 2 of 2: lipoyl synthase (EC 2.8.1.8). Genes: lipA (BTO18_06635, A0A2S7WMR7)
  [[Fe-S] cluster scaffold protein carrying a second [4Fe-4S](2+) cluster] + N(6)-octanoyl-L-lysyl-[protein] + 2 oxidized [2Fe-2S]-[ferredoxin] + 2 S-adenosyl-L-methionine + 4 H(+) = [[Fe-S] cluster scaffold protein] + N(6)-[(R)-dihydrolipoyl]-L-lysyl-[protein] + 4 Fe(3+) + 2 hydrogen sulfide + 2 5'-deoxyadenosine + 2 L-methionine + 2 reduced [2Fe-2S]-[ferredoxin] [RHEA:16585]
